One subsystem of EMBL GEMs Leisingera daeponensis DSM 23529, a genome-scale metabolic model of Leisingera daeponensis DSM 23529: 3 reactions and 8 genes.
The model file names no subsystems; reactions are grouped by the subsystem or pathway that their identifiers have in BiGG, VMH, KEGG or MetaCyc, so a group may be only a fragment of its pathway.

reaction | equation | compartment | EC | gene rule | PMID
Phenylacetyl-CoA oxygenase/reductase | H2 + O2 + Phenylacetyl-CoA => 1,2-Dihydroxy-1,2-dihydrophenylacetyl-CoA | cytosol | - | (WP_008557480.1 and WP_027244568.1 and WP_027244569.1 and WP_027246222.1 and WP_036760634.1) or (WP_008557480.1 and WP_027244568.1 and WP_027246222.1 and WP_027246224.1 and WP_027246225.1) | -
L-Phenylalanine carboxy-lyase | H+ + L-Phenylalanine => CO2 + Phenethylamine | cytosol | 4.1.1.53 | WP_036760815.1 | -
Phenethylamine oxidase | H2O + O2 + Phenethylamine => Hydrogen peroxide + Ammonium + Phenylacetaldehyde | cytosol | 1.4.3.6 | - | -

Subsystem: Phenylalanine metabolism